# TSLP
Organism: Equus caballus

Receptors in cell-cell communication lists:
- IL7R (Interleukin-7 receptor subunit alpha): listed by ConnectomeDB2025; inferred from the human pair; PMID 11418668